AGORA2 Actinomyces ihuae DSM 100538: Lysine metabolism
Organism: Actinomyces ihuae DSM 100538
7 reactions and 5 genes.

1. dihydrodipicolinate synthase (DHDPS), EC 4.3.3.7
   L-Aspartate 4-semialdehyde + Pyruvate → 2,3-Dihydrodipicolinate + 2 Water + proton  (cytosol)
   Genes: GCF_001457875__.RAST.CDS.480
   MetaNetX MNXR1557

2. dihydrodipicolinate reductase (NADPH) (DHDPRy), EC 1.3.1.26
   2,3-Dihydrodipicolinate + proton + Nicotinamide adenine dinucleotide phosphate - reduced → Nicotinamide adenine dinucleotide phosphate + 2,3,4,5-Tetrahydrodipicolinate  (cytosol)
   Genes: GCF_001457875__.RAST.CDS.478
   MetaNetX MNXR1556

3. diaminopimelate dehydrogenase (DAPDH)
   2 proton + Nicotinamide adenine dinucleotide phosphate - reduced + Ammonium + 2,3,4,5-Tetrahydrodipicolinate → meso-2,6-Diaminoheptanedioate + Nicotinamide adenine dinucleotide phosphate  (cytosol)
   MetaNetX MNXR82148

4. diaminopimelate decarboxylase (DAPDC), EC 4.1.1.20
   meso-2,6-Diaminoheptanedioate + proton → Carbon dioxide + L-lysine  (cytosol)
   Genes: GCF_001457875__.RAST.CDS.1049
   MetaNetX MNXR1430

5. tetrahydrodipicolinate succinylase (THDPS), EC 2.3.1.117
   Water + Succinyl-CoA + 2,3,4,5-Tetrahydrodipicolinate → Coenzyme A + N-Succinyl-2-L-amino-6-oxoheptanedioate  (cytosol)
   Genes: GCF_001457875__.RAST.CDS.1130
   MetaNetX MNXR5036

6. succinyldiaminopimelate transaminase (SDPTA), EC 2.6.1.17
   2-Oxoglutarate + N-Succinyl-LL-2,6-diaminoheptanedioate ⇌ L-glutamate + N-Succinyl-2-L-amino-6-oxoheptanedioate  (cytosol)
   Genes: GCF_001457875__.RAST.CDS.1132
   MetaNetX MNXR32377

7. L-2-Amino-6-oxopimelate conversion to 2,3,4,5-Tetrahydrodipicolinate (spontaneous) (L2A6ODs)
   L-2-Amino-6-oxopimelate → Water + proton + 2,3,4,5-Tetrahydrodipicolinate  (cytosol)
   MetaNetX MNXR15641

Genes: GCF_001457875__.RAST.CDS.1049, GCF_001457875__.RAST.CDS.478, GCF_001457875__.RAST.CDS.480, GCF_001457875__.RAST.CDS.1132, GCF_001457875__.RAST.CDS.1130